# Vesicle trafficking > post-Golgi trafficking > vesicle tethering > RAB-GTPase membrane association

Organism: Musa acuminata
Source: MapMan bin assignment (PLAZA 5.0)

Vesicle trafficking > post-Golgi trafficking > vesicle tethering > RAB-GTPase membrane association > RAB-GTPase geranylgeranyltransferase (RGT) complex (3):
Ma06_g04990 Ma05_g28970 Ma09_g08580

Vesicle trafficking > post-Golgi trafficking > vesicle tethering > RAB-GTPase membrane association > RAB-GTPase GDP-dissociation inhibitor (RAB-GDI) (6):
Ma06_g19730, Ma07_g25060, Ma09_g03970, Ma10_g02180, Ma10_g04150, Ma10_g22740

Vesicle trafficking > post-Golgi trafficking > vesicle tethering > RAB-GTPase membrane association > RAB-GDI displacement factor (GDF) activities (17):
Ma01_g09250, Ma01_g10580, Ma02_g19310, Ma03_g09790, Ma03_g30530, Ma04_g19150, Ma05_g07200, Ma05_g14240, Ma07_g07590, Ma07_g08900, Ma07_g23800, Ma08_g02300, Ma10_g00270, Ma10_g05890, Ma10_g28030, Ma10_g29390, Ma11_g10990

Identifier: 22.3.4.4
Parent bin: Vesicle trafficking > post-Golgi trafficking > vesicle tethering
Child terms with annotated genes: Vesicle trafficking > post-Golgi trafficking > vesicle tethering > RAB-GTPase membrane association > RAB-GTPase geranylgeranyltransferase (RGT) complex (3); Vesicle trafficking > post-Golgi trafficking > vesicle tethering > RAB-GTPase membrane association > RAB-GTPase GDP-dissociation inhibitor (RAB-GDI) (6); Vesicle trafficking > post-Golgi trafficking > vesicle tethering > RAB-GTPase membrane association > RAB-GDI displacement factor (GDF) activities (17)
